Citrate cycle (TCA cycle) - Streptomyces spongiicola
KEGG pathway sspo00020
Organism: Streptomyces spongiicola (Prokaryotes > Bacteria > Actinomycetota > Streptomyces)
The steps and any description are KEGG's general ones. This genome's genes are matched to them by orthology.
Class: Metabolism > Carbohydrate metabolism

The citrate cycle (TCA cycle, Krebs cycle) is an important aerobic pathway for the final steps of the oxidation of carbohydrates and fatty acids. The cycle starts with acetyl-CoA, the activated form of acetate, derived from glycolysis and pyruvate oxidation for carbohydrates and from beta oxidation of fatty acids. The two-carbon acetyl group in acetyl-CoA is transferred to the four-carbon compound of oxaloacetate to form the six-carbon compound of citrate. In a series of reactions two carbons in citrate are oxidized to CO2 and the reaction pathway supplies NADH for use in the oxidative phosphorylation and other metabolic processes. The pathway also supplies important precursor metabolites including 2-oxoglutarate. At the end of the cycle the remaining four-carbon part is transformed back to oxaloacetate. According to the genome sequence data, many organisms seem to lack genes for the full cycle, but contain genes for specific segments.

## Citrate cycle (TCA cycle, Krebs cycle) (module M00009, complete in this genome)
1) Acetyl-CoA + Oxaloacetate <=> Citrate. Citrate + CoA <=> Acetyl-CoA + H2O + Oxaloacetate (R00351, EC 2.3.3.1). Catalysed by citrate synthase: DDQ41_07120, DDQ41_13350, DDQ41_24545, DDQ41_24550.
2) Citrate <=> Isocitrate. Citrate <=> cis-Aconitate + H2O (R01325, EC 4.2.1.3). Catalysed by aconitate hydratase A / 2-methylisocitrate dehydratase: acnA (DDQ41_25970). Then: Isocitrate <=> cis-Aconitate + H2O (R01900, EC 4.2.1.3). Catalysed by aconitate hydratase A / 2-methylisocitrate dehydratase: acnA. Alternatively: Citrate <=> Isocitrate (R01324, EC 4.2.1.3). Catalysed by aconitate hydratase A / 2-methylisocitrate dehydratase: acnA.
3) Isocitrate => 2-Oxoglutarate. Isocitrate + NADP+ <=> Oxalosuccinate + NADPH + H+ (R01899, EC 1.1.1.42). Catalysed by isocitrate dehydrogenase: DDQ41_09850. Then: Oxalosuccinate <=> 2-Oxoglutarate + CO2 (R00268, EC 1.1.1.42). Catalysed by isocitrate dehydrogenase: DDQ41_09850. Alternatively: Isocitrate + NADP+ <=> 2-Oxoglutarate + CO2 + NADPH + H+ (R00267, EC 1.1.1.42). Catalysed by isocitrate dehydrogenase: DDQ41_09850.
4) 2-Oxoglutarate + Enzyme N6-(lipoyl)lysine => [Dihydrolipoyllysine-residue succinyltransferase] S-succinyldihydrolipoyllysine. 2-Oxoglutarate + Thiamin diphosphate <=> 3-Carboxy-1-hydroxypropyl-ThPP + CO2 (R00621, EC 1.2.4.2). Catalysed by multifunctional 2-oxoglutarate metabolism enzyme: kgd (DDQ41_23355). Then: 3-Carboxy-1-hydroxypropyl-ThPP + Enzyme N6-(lipoyl)lysine <=> [Dihydrolipoyllysine-residue succinyltransferase] S-succinyldihydrolipoyllysine + Thiamin diphosphate (R03316, EC 1.2.4.2). Catalysed by multifunctional 2-oxoglutarate metabolism enzyme: kgd. Alternatively: 2-Oxoglutarate + Enzyme N6-(lipoyl)lysine <=> [Dihydrolipoyllysine-residue succinyltransferase] S-succinyldihydrolipoyllysine + CO2 (R01700, EC 1.2.4.2). Catalysed by multifunctional 2-oxoglutarate metabolism enzyme: kgd.
5) [Dihydrolipoyllysine-residue succinyltransferase] S-succinyldihydrolipoyllysine <=> Succinyl-CoA + Enzyme N6-(dihydrolipoyl)lysine. Succinyl-CoA + Enzyme N6-(dihydrolipoyl)lysine <=> CoA + [Dihydrolipoyllysine-residue succinyltransferase] S-succinyldihydrolipoyllysine (R02570, EC 2.3.1.61). Catalysed by multifunctional 2-oxoglutarate metabolism enzyme: kgd.
6) Enzyme N6-(dihydrolipoyl)lysine <=> Enzyme N6-(lipoyl)lysine. Enzyme N6-(dihydrolipoyl)lysine + NAD+ <=> Enzyme N6-(lipoyl)lysine + NADH + H+ (R07618, EC 1.8.1.4). Catalysed by dihydrolipoyl dehydrogenase: lpdA (DDQ41_03590).
  Alternative to steps 4-5: 2-Oxoglutarate <=> Succinyl-CoA. 2 Reduced ferredoxin + Succinyl-CoA + CO2 + 2 H+ <=> 2 Oxidized ferredoxin + 2-Oxoglutarate + CoA (R01197, EC 1.2.7.11, 1.2.7.3). Catalysed by 2-oxoglutarate/2-oxoacid ferredoxin oxidoreductase subunit alpha: DDQ41_18610; 2-oxoglutarate/2-oxoacid ferredoxin oxidoreductase subunit beta: DDQ41_18605.
7) Succinyl-CoA <=> Succinate. ATP + Succinate + CoA <=> ADP + Orthophosphate + Succinyl-CoA (R00405, EC 6.2.1.5). Catalysed by succinyl-CoA synthetase alpha subunit: DDQ41_21265; succinyl-CoA synthetase beta subunit: DDQ41_21260.
8) Succinate <=> Fumarate. Quinone + Succinate <=> Hydroquinone + Fumarate (R02164, EC 1.3.5.1). Catalysed by succinate dehydrogenase flavoprotein subunit: DDQ41_21510, DDQ41_22495, DDQ41_29405; succinate dehydrogenase iron-sulfur subunit: DDQ41_21505, DDQ41_22490, DDQ41_29410; succinate dehydrogenase cytochrome b subunit: sdhC (DDQ41_21520), DDQ41_29400; succinate dehydrogenase membrane anchor subunit: DDQ41_21515.
9) Fumarate <=> (S)-Malate. (S)-Malate <=> Fumarate + H2O (R01082, EC 4.2.1.2). Catalysed by fumarate hydratase, class I: DDQ41_22310; fumarate hydratase, class II: aspA (DDQ41_22300).
10) (S)-Malate <=> Oxaloacetate. (S)-Malate + NAD+ <=> Oxaloacetate + NADH + H+ (R00342, EC 1.1.1.37). Catalysed by malate dehydrogenase: DDQ41_21325.

## Pyruvate oxidation, pyruvate => acetyl-CoA (module M00307, complete in this genome)
1) Pyruvate + Thiamin diphosphate => 2-(alpha-Hydroxyethyl)thiamine diphosphate. Pyruvate + Thiamin diphosphate <=> 2-(alpha-Hydroxyethyl)thiamine diphosphate + CO2 (R00014, EC 1.2.4.1). Catalysed by pyruvate dehydrogenase E1 component: aceE (DDQ41_03610), aceE (DDQ41_04850).
2) 2-(alpha-Hydroxyethyl)thiamine diphosphate + Enzyme N6-(lipoyl)lysine <=> [Dihydrolipoyllysine-residue acetyltransferase] S-acetyldihydrolipoyllysine + Thiamin diphosphate (R03270, EC 1.2.4.1). Catalysed by pyruvate dehydrogenase E1 component: aceE.
3) [Dihydrolipoyllysine-residue acetyltransferase] S-acetyldihydrolipoyllysine <=> Acetyl-CoA + Enzyme N6-(dihydrolipoyl)lysine. Acetyl-CoA + Enzyme N6-(dihydrolipoyl)lysine <=> CoA + [Dihydrolipoyllysine-residue acetyltransferase] S-acetyldihydrolipoyllysine (R02569, EC 2.3.1.12). Catalysed by pyruvate dehydrogenase E2 component (dihydrolipoyllysine-residue acetyltransferase): sucB (DDQ41_03595).
  Alternative to steps 1-3: Pyruvate => Acetyl-CoA. Pyruvate + CoA + NAD+ <=> Acetyl-CoA + CO2 + NADH + H+ (R00209, EC 1.2.1.104). Catalysed by pyruvate dehydrogenase E1 component: aceE; dihydrolipoyl dehydrogenase: lpdA; pyruvate dehydrogenase E2 component (dihydrolipoyllysine-residue acetyltransferase): sucB. Alternatively: 2 Reduced ferredoxin + Acetyl-CoA + CO2 + 2 H+ <=> 2 Oxidized ferredoxin + Pyruvate + CoA (R01196, EC 1.2.7.11). Catalysed by 2-oxoglutarate/2-oxoacid ferredoxin oxidoreductase subunit alpha: DDQ41_18610; 2-oxoglutarate/2-oxoacid ferredoxin oxidoreductase subunit beta: DDQ41_18605.
4) Enzyme N6-(dihydrolipoyl)lysine <=> Enzyme N6-(lipoyl)lysine. Reaction R07618 (lpdA), as in step 6 of module M00009.

## Further reactions
  Oxaloacetate => Phosphoenolpyruvate. GTP + Oxaloacetate <=> GDP + Phosphoenolpyruvate + CO2 (R00431, EC 4.1.1.32). Catalysed by phosphoenolpyruvate carboxykinase (GTP): DDQ41_22040.
  Oxaloacetate => Phosphoenolpyruvate. ITP + Oxaloacetate <=> IDP + Phosphoenolpyruvate + CO2 (R00726, EC 4.1.1.32). Catalysed by phosphoenolpyruvate carboxykinase (GTP): DDQ41_22040.
  Pyruvate => Oxaloacetate. ATP + Pyruvate + HCO3- <=> ADP + Orthophosphate + Oxaloacetate (R00344, EC 6.4.1.1). Catalysed by pyruvate carboxylase: DDQ41_00410.

## Compounds on the reference map, across all species
Pyruvate; Acetyl-CoA; 2-Oxoglutarate; Oxaloacetate; Succinate; Thiamin diphosphate; Phosphoenolpyruvate; Succinyl-CoA; Fumarate; (S)-Malate; Citrate; Isocitrate; cis-Aconitate; 2-(alpha-Hydroxyethyl)thiamine diphosphate; Oxalosuccinate; 3-Carboxy-1-hydroxypropyl-ThPP; Enzyme N6-(lipoyl)lysine; Enzyme N6-(dihydrolipoyl)lysine; [Dihydrolipoyllysine-residue succinyltransferase] S-succinyldihydrolipoyllysine; [Dihydrolipoyllysine-residue acetyltransferase] S-acetyldihydrolipoyllysine

## Modules complete in this genome
  Citrate cycle, first carbon oxidation, oxaloacetate => 2-oxoglutarate (M00010)
  Citrate cycle, second carbon oxidation, 2-oxoglutarate => oxaloacetate (M00011)
  Gluconeogenesis, oxaloacetate => fructose-6P (M00003)
  Citrate cycle (TCA cycle, Krebs cycle) (M00009)
  Pyruvate oxidation, pyruvate => acetyl-CoA (M00307)

## Related pathways
  Glycolysis / Gluconeogenesis; Ascorbate and aldarate metabolism; Fatty acid biosynthesis; Fatty acid degradation; Oxidative phosphorylation; Arginine biosynthesis; Alanine, aspartate and glutamate metabolism; Valine, leucine and isoleucine degradation; Tyrosine metabolism; D-Amino acid metabolism; Glyoxylate and dicarboxylate metabolism
